Organism: Beta vulgaris subsp. vulgaris
Source: MapMan bin assignment (MapMan store resource 534)

Catalytic component NAA50 (1):
bv2_043370_spzs

Shared auxiliary component NAA15 (1):
bv9_220530_kjew

Shared regulatory component HYPK (1):
bv3_054270_rggk

MapMan bin: Protein modification > acetylation > NatA/NatE N-terminal acetylase complexes
Identifier: 18.2.1
Parent bin: Protein modification > acetylation
Child terms with annotated genes: Protein modification > acetylation > NatA/NatE N-terminal acetylase complexes > NatE catalytic component NAA50 (1); Protein modification > acetylation > NatA/NatE N-terminal acetylase complexes > shared auxiliary component NAA15 (1); Protein modification > acetylation > NatA/NatE N-terminal acetylase complexes > shared regulatory component HYPK (1)
